Fatty acid beta-oxidation in Corynebacterium gallinarum

Class: Lipid metabolism. Proteins placed by automatic annotation (unreviewed entries).

Member: enoyl-CoA hydratase (EC 4.2.1.17); 3-hydroxyacyl-CoA dehydrogenase (EC 1.1.1.35). Genes: H9627_03085 (A0A8I0HHV9)
  a (3S)-3-hydroxyacyl-CoA = a (2E)-enoyl-CoA + H2O [RHEA:16105]
  a (3S)-3-hydroxyacyl-CoA + NAD(+) = a 3-oxoacyl-CoA + NADH + H(+) [RHEA:22432]
  a 4-saturated-(3S)-3-hydroxyacyl-CoA = a (3E)-enoyl-CoA + H2O [RHEA:20724]
